Citrate cycle (TCA cycle) in Aedoeadaptatus ivorii
Subsystem of 54006.4 (emmamglass/ProbioticsAndWomensHealth), a genome-scale metabolic model of Aedoeadaptatus ivorii. It holds 6 reactions and 9 genes.
The model file names no subsystems; reactions are grouped by the subsystem or pathway that their identifiers have in BiGG, VMH, KEGG or MetaCyc, so a group may be only a fragment of its pathway.
Identifiers like piv:NCTC13079_00281 are KEGG genes, often of other species, which seem to stand in for this genome's matching genes.

1. Complex_II (rxn30643_c), EC 1.3.5.1
   Succinate + Q ⇌ Fumarate + QH2  (cytosol)
   Genes: piv:NCTC13079_00281 or dsy:DSY3139 or caba:SBC2_75270 or ddh:Desde_3673 or lpd:AYR62_15150

2. Pyruvic Carboxylase (rxn28116_c), EC 6.4.1.1
   ATP + Pyruvate + H2CO3 → ADP + Phosphate + Oxaloacetate + H+  (cytosol)
   Genes: piv:NCTC13079_00682

3. Citrate Synthase (rxn34204_c), EC 2.3.3.1, 2.3.3.16, 2.3.3.3
   H2O + Acetyl-CoA + Oxaloacetate → CoA + H+ + Citrate  (cytosol)
   Genes: piv:NCTC13079_01417

4. Aconitate Hydratase (rxn33231_c), EC 4.2.1.3, 4.2.1.4
   Citrate ⇌ H2O + cis-Aconitate  (cytosol)
   Genes: piv:NCTC13079_01415

5. Aconitate Hydratase, Cytoplasmic, Putative / Citrate Hydro-Lyase/Aconitase, Putative (rxn34304_c), EC 4.2.1.3
   cis-Aconitate + H2O ⇌ Isocitrate  (cytosol)
   Genes: piv:NCTC13079_01415

6. Isocitrate dehydrogenase (NAD+) (rxn30141_c), EC 1.1.1.286, 1.1.1.41
   Isocitrate + NAD → NADH + CO2 + 2-Oxoglutarate  (cytosol)
   Genes: piv:NCTC13079_01416